Transport, extracellular in Gloeocapsopsis dulcis
Subsystem of G._dulcis_SBML_model (Drrachelmoore/Gloeocapsopsis_dulcis-GEM), a genome-scale metabolic model of Gloeocapsopsis dulcis. It holds 19 reactions.
The model file names no subsystems; reactions are grouped by the subsystem or pathway that their identifiers have in BiGG, VMH, KEGG or MetaCyc, so a group may be only a fragment of its pathway.

1. glycine transport in/out via proton symport (rxn05582_c0), EC 2.A.3.1.-
   H+ [extracellular space] + Glycine [extracellular space] <=> Glycine [cytosol] + H+ [cytosol]

2. glycine transport in via sodium symport (periplasm) (rxn08661_c0)
   Glycine [extracellular space] + Na+ [extracellular space] <=> Glycine [cytosol] + Na+ [cytosol]

3. L-cysteine reversible transport via proton symport (rxn09690_c0)
   H+ [extracellular space] + L-Cysteine [extracellular space] <=> L-Cysteine [cytosol] + H+ [cytosol]

4. PHEt6 (rxn05306_c0), EC 2.A.3.1.-
   H+ [extracellular space] + L-Phenylalanine [extracellular space] <=> H+ [cytosol] + L-Phenylalanine [cytosol]

5. Thiamine transporter (rxn09657_c0)
   H+ [extracellular space] + Thiamin [extracellular space] <=> Thiamin [cytosol] + H+ [cytosol]

6. Cob(1)alamin transport via ABC system (periplasm) (rxn08192_c0), EC 3.6.3.33
   H2O [cytosol] + ATP [cytosol] + Cbl [extracellular space] => ADP [cytosol] + Phosphate [cytosol] + H+ [cytosol] + Cbl [cytosol]

7. spermidine transport in via proton antiport (rxn05652_c0)
   H+ [extracellular space] + Spermidine [cytosol] <=> Spermidine [extracellular space] + H+ [cytosol]

8. L-methionine reversible transport via proton symport (rxn09672_c0)
   H+ [extracellular space] + L-Methionine [extracellular space] <=> L-Methionine [cytosol] + H+ [cytosol]

9. HISt2 (rxn05299_c0)
   H+ [extracellular space] + L-Histidine [extracellular space] <=> L-Histidine [cytosol] + H+ [cytosol]

10. Proton sodium antiport (rxn05209_c0)
   H+ [cytosol] + Na+ [extracellular space] <=> H+ [extracellular space] + Na+ [cytosol]

11. Transport of putrescine, extracellular (rxn05687_c0)
   Putrescine [extracellular space] + H+ [extracellular space] <=> H+ [cytosol] + Putrescine [cytosol]

12. Pantothenate reversible transport via proton symport (rxn05308_c0)
   PAN [extracellular space] + H+ [extracellular space] <=> PAN [cytosol] + H+ [cytosol]

13. L-lactate reversible transport via proton symport (rxn05602_c0)
   H+ [extracellular space] + L-Lactate [extracellular space] <=> H+ [cytosol] + L-Lactate [cytosol]

14. L-proline transport in via proton symport (rxn05638_c0)
   L-Proline [extracellular space] + H+ [extracellular space] <=> L-Proline [cytosol] + H+ [cytosol]

15. Ammonia transport via diffusion (rxn05466_c0)
   NH3 [extracellular space] <=> NH3 [cytosol]

16. Biotin uptake (rxn09693_c0)
   H+ [extracellular space] + BIOT [extracellular space] <=> H+ [cytosol] + BIOT [cytosol]

17. Nicotinate transport (Plasma membrane) (rxn05310_c0)
   Niacin [extracellular space] <=> Niacin [cytosol]

18. Methanol diffusion (rxn10570_c0)
   Methanol [extracellular space] <=> Methanol [cytosol]

19. S-adenosylmethionine permease SAM3 (rxn09696_c0)
   S-Adenosyl-L-methionine [extracellular space] + H+ [extracellular space] <=> H+ [cytosol] + S-Adenosyl-L-methionine [cytosol]